NAD biosynthesis in Desulfomicrobium baculatum DSM 4028

Genome GCF_000023225.1 (Thermodesulfobacteriota); 6 of 9 orthologous groups present.

- NadB, Aspartate oxidase (COG0029; EC 1.4.3.16): DBAC_RS03520 (WP_015772909.1, 527 aa)
- NadA, Quinolinate synthase (COG0379; EC 2.5.1.72): DBAC_RS03525 (WP_015772910.1, 337 aa)
- NadC, Nicotinate-nucleotide pyrophosphorylase (COG0157; EC 2.4.2.19): DBAC_RS03530 (WP_015772911.1, 290 aa)
- NadD, Nicotinate mononucleotide adenylyltransferase (COG1057; EC 2.7.7.18): DBAC_RS07545 (WP_015773686.1, 224 aa)
- NadE, NAD+ synthase (COG0171; EC 6.3.1.5): DBAC_RS03480 (WP_015772901.1, 300 aa)
- PncC, Nicotinamide mononucleotide deamidase (COG1546; EC 3.5.1.42): DBAC_RS12400 (WP_015774645.1, 156 aa)
Not found in this genome: PncB (COG1488), NadR (COG1056), NadR3 (COG3172)
